A KEGG organism pathway
Organism: Chitinimonas arctica (Prokaryotes > Bacteria > Betaproteobacteria > Chitinimonas)
The steps and any description are KEGG's general ones. This genome's genes are matched to them by orthology.

Reaction sequence 1
1. Palmitoyl-CoA => trans-Hexadec-2-enoyl-CoA. Palmitoyl-CoA + FAD <=> trans-Hexadec-2-enoyl-CoA + FADH2 (R01279, EC 1.3.8.8, 1.3.99.-). Catalysed by long-chain-acyl-CoA dehydrogenase: FNU76_07390; acyl-CoA dehydrogenase: FNU76_20550.
2. trans-Hexadec-2-enoyl-CoA <=> (S)-3-Hydroxyhexadecanoyl-CoA. (S)-3-Hydroxyhexadecanoyl-CoA <=> trans-Hexadec-2-enoyl-CoA + H2O (R04738, EC 4.2.1.17). Catalysed by 3-hydroxyacyl-CoA dehydrogenase / enoyl-CoA hydratase / 3-hydroxybutyryl-CoA epimerase: FNU76_07380.
3. (S)-3-Hydroxyhexadecanoyl-CoA <=> 3-Oxopalmitoyl-CoA. (S)-3-Hydroxyhexadecanoyl-CoA + NAD+ <=> 3-Oxopalmitoyl-CoA + NADH + H+ (R04737, EC 1.1.1.35). Catalysed by 3-hydroxyacyl-CoA dehydrogenase / enoyl-CoA hydratase / 3-hydroxybutyryl-CoA epimerase: FNU76_07380; 3-hydroxyacyl-CoA dehydrogenase: FNU76_20560.
4. 3-Oxopalmitoyl-CoA <=> Tetradecanoyl-CoA + Acetyl-CoA. Tetradecanoyl-CoA + Acetyl-CoA <=> CoA + 3-Oxopalmitoyl-CoA (R03991, EC 2.3.1.16). Catalysed by acetyl-CoA acyltransferase: FNU76_20565.
5. Tetradecanoyl-CoA => trans-Tetradec-2-enoyl-CoA. Tetradecanoyl-CoA + FAD <=> trans-Tetradec-2-enoyl-CoA + FADH2 (R03990, EC 1.3.8.8, 1.3.99.-). Catalysed by long-chain-acyl-CoA dehydrogenase: FNU76_07390; acyl-CoA dehydrogenase: FNU76_20550.
6. trans-Tetradec-2-enoyl-CoA <=> (S)-3-Hydroxytetradecanoyl-CoA. (S)-3-Hydroxytetradecanoyl-CoA <=> trans-Tetradec-2-enoyl-CoA + H2O (R04740, EC 4.2.1.17). Catalysed by 3-hydroxyacyl-CoA dehydrogenase / enoyl-CoA hydratase / 3-hydroxybutyryl-CoA epimerase: FNU76_07380.
7. (S)-3-Hydroxytetradecanoyl-CoA <=> 3-Oxotetradecanoyl-CoA. (S)-3-Hydroxytetradecanoyl-CoA + NAD+ <=> 3-Oxotetradecanoyl-CoA + NADH (R04739, EC 1.1.1.35). Catalysed by 3-hydroxyacyl-CoA dehydrogenase / enoyl-CoA hydratase / 3-hydroxybutyryl-CoA epimerase: FNU76_07380; 3-hydroxyacyl-CoA dehydrogenase: FNU76_20560.
8. 3-Oxotetradecanoyl-CoA <=> Lauroyl-CoA + Acetyl-CoA. Lauroyl-CoA + Acetyl-CoA <=> CoA + 3-Oxotetradecanoyl-CoA (R03858, EC 2.3.1.16). Catalysed by acetyl-CoA acyltransferase: FNU76_20565.
9. Lauroyl-CoA => 2-trans-Dodecenoyl-CoA. Lauroyl-CoA + FAD <=> 2-trans-Dodecenoyl-CoA + FADH2 (R03857, EC 1.3.8.8, 1.3.99.-). Catalysed by long-chain-acyl-CoA dehydrogenase: FNU76_07390; acyl-CoA dehydrogenase: FNU76_20550.
10. 2-trans-Dodecenoyl-CoA <=> (S)-3-Hydroxydodecanoyl-CoA. (S)-3-Hydroxydodecanoyl-CoA <=> 2-trans-Dodecenoyl-CoA + H2O (R04170, EC 4.2.1.17). Catalysed by 3-hydroxyacyl-CoA dehydrogenase / enoyl-CoA hydratase / 3-hydroxybutyryl-CoA epimerase: FNU76_07380.
11. (S)-3-Hydroxydodecanoyl-CoA <=> 3-Oxododecanoyl-CoA. (S)-3-Hydroxydodecanoyl-CoA + NAD+ <=> 3-Oxododecanoyl-CoA + NADH + H+ (R04741, EC 1.1.1.35). Catalysed by 3-hydroxyacyl-CoA dehydrogenase / enoyl-CoA hydratase / 3-hydroxybutyryl-CoA epimerase: FNU76_07380; 3-hydroxyacyl-CoA dehydrogenase: FNU76_20560.
12. 3-Oxododecanoyl-CoA <=> Decanoyl-CoA + Acetyl-CoA. Decanoyl-CoA + Acetyl-CoA <=> CoA + 3-Oxododecanoyl-CoA (R04742, EC 2.3.1.16). Catalysed by acetyl-CoA acyltransferase: FNU76_20565.
13. Decanoyl-CoA => trans-Dec-2-enoyl-CoA. Decanoyl-CoA + FAD <=> trans-Dec-2-enoyl-CoA + FADH2 (R04754, EC 1.3.8.8, 1.3.99.-). Catalysed by long-chain-acyl-CoA dehydrogenase: FNU76_07390; acyl-CoA dehydrogenase: FNU76_20550.
14. trans-Dec-2-enoyl-CoA <=> (S)-Hydroxydecanoyl-CoA. (S)-Hydroxydecanoyl-CoA <=> trans-Dec-2-enoyl-CoA + H2O (R04744, EC 4.2.1.17). Catalysed by 3-hydroxyacyl-CoA dehydrogenase / enoyl-CoA hydratase / 3-hydroxybutyryl-CoA epimerase: FNU76_07380.
15. (S)-Hydroxydecanoyl-CoA <=> 3-Oxodecanoyl-CoA. (S)-Hydroxydecanoyl-CoA + NAD+ <=> 3-Oxodecanoyl-CoA + NADH + H+ (R04743, EC 1.1.1.35). Catalysed by 3-hydroxyacyl-CoA dehydrogenase: FNU76_20560.
16. 3-Oxodecanoyl-CoA <=> Octanoyl-CoA + Acetyl-CoA. Octanoyl-CoA + Acetyl-CoA <=> CoA + 3-Oxodecanoyl-CoA (R03778, EC 2.3.1.16). Catalysed by acetyl-CoA acyltransferase: FNU76_20565.
17. Octanoyl-CoA => trans-Oct-2-enoyl-CoA. Octanoyl-CoA + FAD <=> trans-Oct-2-enoyl-CoA + FADH2 (R03777, EC 1.3.8.8, 1.3.99.-). Catalysed by long-chain-acyl-CoA dehydrogenase: FNU76_07390; acyl-CoA dehydrogenase: FNU76_20550.
18. trans-Oct-2-enoyl-CoA <=> (S)-3-Hydroxyoctanoyl-CoA. (S)-3-Hydroxyoctanoyl-CoA <=> trans-Oct-2-enoyl-CoA + H2O (R04746, EC 4.2.1.17). Catalysed by 3-hydroxyacyl-CoA dehydrogenase / enoyl-CoA hydratase / 3-hydroxybutyryl-CoA epimerase: FNU76_07380.
19. (S)-3-Hydroxyoctanoyl-CoA <=> 3-Oxooctanoyl-CoA. (S)-3-Hydroxyoctanoyl-CoA + NAD+ <=> 3-Oxooctanoyl-CoA + NADH + H+ (R04745, EC 1.1.1.35). Catalysed by 3-hydroxyacyl-CoA dehydrogenase / enoyl-CoA hydratase / 3-hydroxybutyryl-CoA epimerase: FNU76_07380; 3-hydroxyacyl-CoA dehydrogenase: FNU76_20560.
20. 3-Oxooctanoyl-CoA <=> Hexanoyl-CoA + Acetyl-CoA. Hexanoyl-CoA + Acetyl-CoA <=> CoA + 3-Oxooctanoyl-CoA (R04747, EC 2.3.1.16). Catalysed by acetyl-CoA acyltransferase: FNU76_20565.
21. Hexanoyl-CoA => trans-Hex-2-enoyl-CoA. Hexanoyl-CoA + FAD <=> trans-Hex-2-enoyl-CoA + FADH2 (R04751, EC 1.3.8.1, 1.3.8.8, 1.3.99.-). Catalysed by butyryl-CoA dehydrogenase: FNU76_05685; long-chain-acyl-CoA dehydrogenase: FNU76_07390; acyl-CoA dehydrogenase: FNU76_20550.
22. trans-Hex-2-enoyl-CoA <=> (S)-Hydroxyhexanoyl-CoA. (S)-Hydroxyhexanoyl-CoA <=> trans-Hex-2-enoyl-CoA + H2O (R04749, EC 4.2.1.17). Catalysed by 3-hydroxyacyl-CoA dehydrogenase / enoyl-CoA hydratase / 3-hydroxybutyryl-CoA epimerase: FNU76_07380.
23. (S)-Hydroxyhexanoyl-CoA <=> 3-Oxohexanoyl-CoA. (S)-Hydroxyhexanoyl-CoA + NAD+ <=> 3-Oxohexanoyl-CoA + NADH + H+ (R04748, EC 1.1.1.35). Catalysed by 3-hydroxyacyl-CoA dehydrogenase / enoyl-CoA hydratase / 3-hydroxybutyryl-CoA epimerase: FNU76_07380; 3-hydroxyacyl-CoA dehydrogenase: FNU76_20560.
24. 3-Oxohexanoyl-CoA <=> Butanoyl-CoA + Acetyl-CoA. Acetyl-CoA + Butanoyl-CoA <=> CoA + 3-Oxohexanoyl-CoA (R01177, EC 2.3.1.16, 2.3.1.9). Catalysed by acetyl-CoA C-acetyltransferase: FNU76_05675, FNU76_07385, FNU76_11190, FNU76_17735; acetyl-CoA acyltransferase: FNU76_20565.
25. Butanoyl-CoA => Crotonoyl-CoA. Butanoyl-CoA + FAD <=> FADH2 + Crotonoyl-CoA (R01175, EC 1.3.8.1, 1.3.99.-). Catalysed by butyryl-CoA dehydrogenase: FNU76_05685; acyl-CoA dehydrogenase: FNU76_20550.
26. Crotonoyl-CoA <=> (S)-3-Hydroxybutanoyl-CoA. (S)-3-Hydroxybutanoyl-CoA <=> Crotonoyl-CoA + H2O (R03026, EC 4.2.1.17). Catalysed by 3-hydroxyacyl-CoA dehydrogenase / enoyl-CoA hydratase / 3-hydroxybutyryl-CoA epimerase: FNU76_07380.
27. (S)-3-Hydroxybutanoyl-CoA <=> Acetoacetyl-CoA. (S)-3-Hydroxybutanoyl-CoA + NAD+ <=> Acetoacetyl-CoA + NADH + H+ (R01975, EC 1.1.1.35). Catalysed by 3-hydroxyacyl-CoA dehydrogenase / enoyl-CoA hydratase / 3-hydroxybutyryl-CoA epimerase: FNU76_07380; 3-hydroxyacyl-CoA dehydrogenase: FNU76_20560.
28. Acetoacetyl-CoA <=> Acetyl-CoA. 2 Acetyl-CoA <=> CoA + Acetoacetyl-CoA (R00238, EC 2.3.1.16, 2.3.1.9). Catalysed by acetyl-CoA C-acetyltransferase: FNU76_05675, FNU76_07385, FNU76_11190, FNU76_17735; acetyl-CoA acyltransferase: FNU76_20565.

Further reactions
  Hexadecanoic acid <=> Palmitoyl-CoA. ATP + Hexadecanoic acid + CoA <=> AMP + Palmitoyl-CoA + Diphosphate (R01280, EC 6.2.1.3). Catalysed by long-chain-fatty-acid---CoA ligase: FNU76_13940.
  (S)-3-Hydroxybutanoyl-CoA <=> (R)-3-Hydroxybutanoyl-CoA (R03276, EC 5.1.2.3). Catalysed by 3-hydroxyacyl-CoA dehydrogenase / enoyl-CoA hydratase / 3-hydroxybutyryl-CoA epimerase: FNU76_07380.
  Glutaryl-CoA => Crotonoyl-CoA. Glutaryl-CoA + FAD <=> FADH2 + Crotonoyl-CoA + CO2 (R02487, EC 1.3.8.6). Catalysed by glutaryl-CoA dehydrogenase: FNU76_07045.
  Primary alcohol <=> Aldehyde. Primary alcohol + NAD+ <=> Aldehyde + NADH + H+ (R00623, EC 1.1.1.1). Catalysed by S-(hydroxymethyl)glutathione dehydrogenase / alcohol dehydrogenase: FNU76_06995.
  Aldehyde <=> Fatty acid. Aldehyde + NAD+ + H2O <=> Fatty acid + NADH + H+ (R00631, EC 1.2.1.3). Catalysed by aldehyde dehydrogenase (NAD+): FNU76_16185.
  Oxidized rubredoxin => Reduced rubredoxin. 2 Reduced rubredoxin + NAD+ + H+ <=> 2 Oxidized rubredoxin + NADH (R02000, EC 1.18.1.1). Catalysed by rubredoxin---NAD+ reductase: FNU76_22145.

Name of this pathway: Fatty acid degradation - Chitinimonas arctica
KEGG pathway cari00071
Class: Metabolism > Lipid metabolism

Modules complete in this genome
  beta-Oxidation, acyl-CoA synthesis (M00086)
  beta-Oxidation (M00087)
